Organism: Novosphingobium sediminis. Proteins placed by automatic annotation (unreviewed entries).

Sub-pathway: GMP from XMP (L-Gln route)
Step 1 of 1: GMP synthase (glutamine-hydrolyzing) (EC 6.3.5.2). Genes: guaA (NSE01_29040, A0A512AMY9)
  XMP + L-glutamine + ATP + H2O = GMP + L-glutamate + AMP + diphosphate + 2 H(+) [RHEA:11680]

Pathway: GMP biosynthesis (purine metabolism) in Novosphingobium sediminis.
